One subsystem of EMBL GEMs Methylobacillus glycogenes JCM 2850, a genome-scale metabolic model of Methylobacillus glycogenes JCM 2850: 104 reactions and 29 genes.
The model file names no subsystems; reactions are grouped by the subsystem or pathway that their identifiers have in BiGG, VMH, KEGG or MetaCyc, so a group may be only a fragment of its pathway.

1. 3-oxoacyl-[acyl-carrier-protein] reductase (n-C4:0), EC 1.1.1.100
   Acetoacetyl-ACP + H+ + NADPH <-> (3R)-3-Hydroxyacyl-[acyl-carrier protein] + NADP+  (cytosol)
   Genes: WP_025869725.1 or WP_051525326.1 or WP_081775040.1

2. 3-hydroxyacyl-[acyl-carrier-protein] dehydratase (n-C4:0), EC 4.2.1.58
   (3R)-3-Hydroxyacyl-[acyl-carrier protein] -> But-2-enoyl-[acyl-carrier protein] + H2O  (cytosol)
   Genes: WP_025870586.1

3. Enoyl-[acyl-carrier-protein] reductase (NADH) (n-C4:0), EC 2.3.1.-
   But-2-enoyl-[acyl-carrier protein] + H+ + NADH -> Butyryl-ACP (n-C4:0ACP) + NAD+  (cytosol)
   Genes: WP_025869661.1

4. 3-oxoacyl-[acyl-carrier-protein] synthase (n-C6:0), EC 2.3.1.86
   Butyryl-ACP (n-C4:0ACP) + H+ + Malonyl-[acyl-carrier protein] -> 3-Oxohexanoyl-[acyl-carrier protein] + Acyl carrier protein + CO2  (cytosol)
   Genes: WP_025870590.1 or WP_025871822.1

5. 3-oxoacyl-[acyl-carrier-protein] reductase (n-C6:0), EC 2.3.1.86
   3-Oxohexanoyl-[acyl-carrier protein] + H+ + NADPH <-> (R)-3-Hydroxyhexanoyl-[acyl-carrier protein] + NADP+  (cytosol)
   Genes: WP_025869725.1 or WP_051525326.1 or WP_081775040.1

6. 3-hydroxyacyl-[acyl-carrier-protein] dehydratase (n-C6:0), EC 4.2.1.59
   (R)-3-Hydroxyhexanoyl-[acyl-carrier protein] -> H2O + Trans-Hex-2-enoyl-[acyl-carrier protein]  (cytosol)
   Genes: WP_025870586.1

7. Enoyl-[acyl-carrier-protein] reductase (NADH) (n-C6:0), EC 2.3.1.-
   H+ + NADH + Trans-Hex-2-enoyl-[acyl-carrier protein] -> Hexanoyl-ACP (n-C6:0ACP) + NAD+  (cytosol)
   Genes: WP_025869661.1

8. 3-oxoacyl-[acyl-carrier-protein] synthase (n-C8:0), EC 2.3.1.86
   H+ + Hexanoyl-ACP (n-C6:0ACP) + Malonyl-[acyl-carrier protein] -> 3-Oxooctanoyl-[acyl-carrier protein] + Acyl carrier protein + CO2  (cytosol)
   Genes: WP_025870590.1 or WP_025871822.1

9. 3-oxoacyl-[acyl-carrier-protein] reductase (n-C8:0), EC 2.3.1.86
   3-Oxooctanoyl-[acyl-carrier protein] + H+ + NADPH <-> (R)-3-Hydroxyoctanoyl-[acyl-carrier protein] + NADP+  (cytosol)
   Genes: WP_025869725.1 or WP_051525326.1 or WP_081775040.1

10. 3-hydroxyacyl-[acyl-carrier-protein] dehydratase (n-C8:0), EC 4.2.1.59
   (R)-3-Hydroxyoctanoyl-[acyl-carrier protein] -> H2O + Trans-Oct-2-enoyl-[acyl-carrier protein]  (cytosol)
   Genes: WP_025870586.1

11. Enoyl-[acyl-carrier-protein] reductase (NADH) (n-C8:0), EC 2.3.1.-
   H+ + NADH + Trans-Oct-2-enoyl-[acyl-carrier protein] -> NAD+ + Octanoyl-ACP (n-C8:0ACP)  (cytosol)
   Genes: WP_025869661.1

12. 3-oxoacyl-[acyl-carrier-protein] synthase (n-C10:0), EC 2.3.1.86
   H+ + Malonyl-[acyl-carrier protein] + Octanoyl-ACP (n-C8:0ACP) -> 3-Oxodecanoyl-[acyl-carrier protein] + Acyl carrier protein + CO2  (cytosol)
   Genes: WP_025870590.1 or WP_025871822.1

13. 3-oxoacyl-[acyl-carrier-protein] reductase (n-C10:0), EC 2.3.1.86
   3-Oxodecanoyl-[acyl-carrier protein] + H+ + NADPH <-> (R)-3-Hydroxydecanoyl-[acyl-carrier protein] + NADP+  (cytosol)
   Genes: WP_025869725.1 or WP_051525326.1 or WP_081775040.1

14. 3-hydroxyacyl-[acyl-carrier-protein] dehydratase (n-C10:0), EC 4.2.1.59
   (R)-3-Hydroxydecanoyl-[acyl-carrier protein] -> H2O + Trans-Dec-2-enoyl-[acyl-carrier protein]  (cytosol)
   Genes: WP_025870586.1

15. Enoyl-[acyl-carrier-protein] reductase (NADH) (n-C10:0), EC 2.3.1.-
   H+ + NADH + Trans-Dec-2-enoyl-[acyl-carrier protein] -> Decanoyl-ACP (n-C10:0ACP) + NAD+  (cytosol)
   Genes: WP_025869661.1

16. 3-oxoacyl-[acyl-carrier-protein] synthase (n-C12:0), EC 2.3.1.86
   Decanoyl-ACP (n-C10:0ACP) + H+ + Malonyl-[acyl-carrier protein] -> 3-Oxododecanoyl-[acyl-carrier protein] + Acyl carrier protein + CO2  (cytosol)
   Genes: WP_025870590.1 or WP_025871822.1

17. 3-oxoacyl-[acyl-carrier-protein] reductase (n-C12:0), EC 2.3.1.86
   3-Oxododecanoyl-[acyl-carrier protein] + H+ + NADPH <-> (R)-3-Hydroxydodecanoyl-[acyl-carrier protein] + NADP+  (cytosol)
   Genes: WP_025869725.1 or WP_051525326.1 or WP_081775040.1

18. 3-hydroxyacyl-[acyl-carrier-protein] dehydratase (n-C12:0), EC 4.2.1.59
   (R)-3-Hydroxydodecanoyl-[acyl-carrier protein] -> H2O + Trans-Dodec-2-enoyl-[acyl-carrier protein]  (cytosol)
   Genes: WP_025870586.1

19. Enoyl-[acyl-carrier-protein] reductase (NADH) (n-C12:0), EC 2.3.1.-
   H+ + NADH + Trans-Dodec-2-enoyl-[acyl-carrier protein] -> Dodecanoyl-ACP (n-C12:0ACP) + NAD+  (cytosol)
   Genes: WP_025869661.1

20. 3-oxoacyl-[acyl-carrier-protein] synthase (n-C14:0), EC 2.3.1.86
   Dodecanoyl-ACP (n-C12:0ACP) + H+ + Malonyl-[acyl-carrier protein] -> 3-Oxotetradecanoyl-[acyl-carrier protein] + Acyl carrier protein + CO2  (cytosol)
   Genes: WP_025870590.1 or WP_025871822.1

21. 3-oxoacyl-[acyl-carrier-protein] reductase (n-C14:0), EC 2.3.1.86
   3-Oxotetradecanoyl-[acyl-carrier protein] + H+ + NADPH <-> (R)-3-Hydroxytetradecanoyl-[acyl-carrier protein] + NADP+  (cytosol)
   Genes: WP_025869725.1 or WP_051525326.1 or WP_081775040.1

22. 3-hydroxyacyl-[acyl-carrier-protein] dehydratase (n-C14:0), EC 4.2.1.59
   (R)-3-Hydroxytetradecanoyl-[acyl-carrier protein] -> H2O + Trans-Tetradec-2-enoyl-[acyl-carrier protein]  (cytosol)
   Genes: WP_025870586.1

23. Enoyl-[acyl-carrier-protein] reductase (NADH) (n-C14:0), EC 2.3.1.-
   H+ + NADH + Trans-Tetradec-2-enoyl-[acyl-carrier protein] -> Myristoyl-ACP (n-C14:0ACP) + NAD+  (cytosol)
   Genes: WP_025869661.1

24. 3-oxoacyl-[acyl-carrier-protein] synthase (n-C16:0), EC 2.3.1.86
   H+ + Malonyl-[acyl-carrier protein] + Myristoyl-ACP (n-C14:0ACP) -> 3-Oxohexadecanoyl-[acyl-carrier protein] + Acyl carrier protein + CO2  (cytosol)
   Genes: WP_025870590.1 or WP_025871822.1

25. 3-oxoacyl-[acyl-carrier-protein] reductase (n-C16:0), EC 2.3.1.86
   3-Oxohexadecanoyl-[acyl-carrier protein] + H+ + NADPH <-> R-3-hydroxypalmitoyl-[acyl-carrier protein] + NADP+  (cytosol)
   Genes: WP_025869725.1 or WP_051525326.1 or WP_081775040.1

26. 3-hydroxyacyl-[acyl-carrier-protein] dehydratase (n-C16:0), EC 4.2.1.59
   R-3-hydroxypalmitoyl-[acyl-carrier protein] -> H2O + Trans-Hexadec-2-enoyl-[acyl-carrier protein]  (cytosol)
   Genes: WP_025870586.1

27. Enoyl-[acyl-carrier-protein] reductase (NADH) (n-C16:0), EC 1.3.1.9
   H+ + NADH + Trans-Hexadec-2-enoyl-[acyl-carrier protein] -> NAD+ + Palmitoyl-ACP (n-C16:0ACP)  (cytosol)
   Genes: WP_025869661.1

28. 3-oxoacyl-[acyl-carrier-protein] synthase (n-C18:0), EC 2.3.1.41
   H+ + Malonyl-[acyl-carrier protein] + Palmitoyl-ACP (n-C16:0ACP) -> 3-Oxooctadecanoyl-[acyl-carrier protein] + Acyl carrier protein + CO2  (cytosol)
   Genes: WP_025870590.1 or WP_025871822.1

29. 3-oxoacyl-[acyl-carrier-protein] reductase (n-C18:0), EC 1.1.1.100
   3-Oxooctadecanoyl-[acyl-carrier protein] + H+ + NADPH <-> (R)-3-Hydroxyoctadecanoyl-[acyl-carrier protein] + NADP+  (cytosol)
   Genes: WP_025869725.1 or WP_051525326.1 or WP_081775040.1

30. 3-hydroxyacyl-[acyl-carrier-protein] dehydratase (n-C18:0), EC 4.2.1.61
   (R)-3-Hydroxyoctadecanoyl-[acyl-carrier protein] -> H2O + Trans-octadec-2-enoyl-[acyl-carrier protein]  (cytosol)
   Genes: WP_025870586.1

31. Enoyl-[acyl-carrier-protein] reductase (NADH) (n-C18:0), EC 1.3.1.9
   H+ + NADH + Trans-octadec-2-enoyl-[acyl-carrier protein] -> NAD+ + Octadecanoyl-ACP (n-C18:0ACP)  (cytosol)
   Genes: WP_025869661.1

32. Enoyl-[acyl-carrier-protein] reductase (NADPH) (n-C18:0), EC 1.3.1.10
   H+ + NADPH + Trans-octadec-2-enoyl-[acyl-carrier protein] -> NADP+ + Octadecanoyl-ACP (n-C18:0ACP)  (cytosol)
   Genes: WP_025869661.1

33. Acyl-[acyl-carrier-protein] synthetase (n-C14:0), EC 6.2.1.20
   Acyl carrier protein + ATP + Tetradecanoate (n-C14:0) -> AMP + Myristoyl-ACP (n-C14:0ACP) + Diphosphate  (cytosol)
   Genes: WP_025871844.1 or (WP_025869726.1 and WP_025871844.1)

34. Acyl-[acyl-carrier-protein] synthetase  (n-C14:1), EC 6.2.1.20
   Acyl carrier protein + ATP + Tetradecenoate (n-C14:1) -> AMP + Diphosphate + Cis-tetradec-7-enoyl-[acyl-carrier protein] (n-C14:1)  (cytosol)
   Genes: WP_025871844.1 or (WP_025869726.1 and WP_025871844.1)

35. 3-oxoacyl-[acyl-carrier-protein] synthase (n-C16:1), EC 2.3.1.41
   H+ + Malonyl-[acyl-carrier protein] + Cis-tetradec-7-enoyl-[acyl-carrier protein] (n-C14:1) -> 3-oxo-cis-palm-9-eoyl-[acyl-carrier protein] + Acyl carrier protein + CO2  (cytosol)
   Genes: WP_025870590.1 or WP_025871822.1

36. 3-oxoacyl-[acyl-carrier-protein] reductase (n-C16:1), EC 1.1.1.100
   3-oxo-cis-palm-9-eoyl-[acyl-carrier protein] + H+ + NADPH -> (R)-3-hydroxy-cis-palm-9-eoyl-[acyl-carrier protein] + NADP+  (cytosol)
   Genes: WP_025869725.1 or WP_051525326.1 or WP_081775040.1

37. 3-hydroxyacyl-[acyl-carrier-protein] dehydratase (n-C16:1), EC 4.2.1.61
   (R)-3-hydroxy-cis-palm-9-eoyl-[acyl-carrier protein] -> H2O + Trans-3-cis-9-palmitoleoyl-[acyl-carrier protein]  (cytosol)
   Genes: WP_025870586.1

38. Enoyl-[acyl-carrier-protein] reductase (NADH) (n-C16:1), EC 1.3.1.9
   H+ + NADH + Trans-3-cis-9-palmitoleoyl-[acyl-carrier protein] -> Cis-hexadec-9-enoyl-[acyl-carrier protein] (n-C16:1) + NAD+  (cytosol)
   Genes: WP_025869661.1

39. 3-oxoacyl-[acyl-carrier-protein] synthase (n-C18:1), EC 2.3.1.179
   H+ + Cis-hexadec-9-enoyl-[acyl-carrier protein] (n-C16:1) + Malonyl-[acyl-carrier protein] -> 3-oxo-cis-vacc-11-enoyl-[acyl-carrier protein] + Acyl carrier protein + CO2  (cytosol)
   Genes: WP_025870590.1 or WP_025871822.1

40. 3-oxoacyl-[acyl-carrier-protein] reductase (n-C18:1), EC 1.1.1.100
   3-oxo-cis-vacc-11-enoyl-[acyl-carrier protein] + H+ + NADPH -> (R)-3-hydroxy-cis-vacc-11-enoyl-[acyl-carrier protein] + NADP+  (cytosol)
   Genes: WP_025869725.1 or WP_051525326.1 or WP_081775040.1

41. 3-hydroxyacyl-[acyl-carrier-protein] dehydratase (n-C18:1), EC 4.2.1.61
   (R)-3-hydroxy-cis-vacc-11-enoyl-[acyl-carrier protein] -> H2O + Trans-3-cis-11-vacceoyl-[acyl-carrier protein]  (cytosol)
   Genes: WP_025870586.1

42. Enoyl-[acyl-carrier-protein] reductase (NADH) (n-C18:1), EC 1.3.1.9
   H+ + NADH + Trans-3-cis-11-vacceoyl-[acyl-carrier protein] -> NAD+ + Cis-octadec-11-enoyl-[acyl-carrier protein] (n-C18:1)  (cytosol)
   Genes: WP_025869661.1

43. Enoyl-[acyl-carrier-protein] reductase (NADPH) (n-C18:1), EC 1.3.1.10
   H+ + NADPH + Trans-3-cis-11-vacceoyl-[acyl-carrier protein] -> NADP+ + Cis-octadec-11-enoyl-[acyl-carrier protein] (n-C18:1)  (cytosol)
   Genes: WP_025869661.1

44. Acyl-[acyl-carrier-protein] synthetase  (n-C16:0), EC 6.2.1.20
   Acyl carrier protein + ATP + Hexadecanoate (n-C16:0) -> AMP + Palmitoyl-ACP (n-C16:0ACP) + Diphosphate  (cytosol)
   Genes: WP_025871844.1 or (WP_025869726.1 and WP_025871844.1)

45. Acyl-[acyl-carrier-protein] synthetase  (n-C16:1)
   Acyl carrier protein + ATP + Hexadecenoate (n-C16:1) -> AMP + Cis-hexadec-9-enoyl-[acyl-carrier protein] (n-C16:1) + Diphosphate  (cytosol)
   Genes: WP_025871844.1 or (WP_025869726.1 and WP_025871844.1)

46. Acyl-[acyl-carrier-protein] synthetase  (n-C18:1)
   Acyl carrier protein + ATP + Octadecenoate (n-C18:1) -> AMP + Cis-octadec-11-enoyl-[acyl-carrier protein] (n-C18:1) + Diphosphate  (cytosol)
   Genes: WP_025871844.1 or (WP_025869726.1 and WP_025871844.1)

47. Acyl-[acyl-carrier-protein] synthetase  (n-C18:0), EC 6.2.1.20
   Acyl carrier protein + ATP + Octadecanoate (n-C18:0) -> AMP + Octadecanoyl-ACP (n-C18:0ACP) + Diphosphate  (cytosol)
   Genes: WP_025869726.1 and WP_025871844.1

48. Acyl-[acyl-carrier-protein] synthetase  (n-C12:0), EC 6.2.1.
   Acyl carrier protein + ATP + Dodecanoate (n-C12:0) -> AMP + Dodecanoyl-ACP (n-C12:0ACP) + Diphosphate  (cytosol)
   Genes: WP_025869726.1 and WP_025871844.1

49. Acyl-[acyl-carrier-protein] synthetase  (n-C10:0), EC 6.2.1.20
   Acyl carrier protein + ATP + Decanoate (n-C10:0) -> AMP + Decanoyl-ACP (n-C10:0ACP) + Diphosphate  (cytosol)
   Genes: WP_025869726.1 and WP_025871844.1

50. Fatty-acyl-ACP hydrolase, EC 3.1.2.21
   Decanoyl-ACP (n-C10:0ACP) + H2O -> Acyl carrier protein + Decanoate (n-C10:0) + H+  (cytosol)

51. Acyl-[acyl-carrier-protein] synthetase  (n-C8:0), EC 6.2.1.
   Acyl carrier protein + ATP + Octanoate (n-C8:0) -> AMP + Octanoyl-ACP (n-C8:0ACP) + Diphosphate  (cytosol)
   Genes: WP_025869726.1 and WP_025871844.1

52. Fatty-acyl-ACP hydrolase, EC 3.1.2.21
   H2O + Octanoyl-ACP (n-C8:0ACP) -> Acyl carrier protein + H+ + Octanoate (n-C8:0)  (cytosol)

53. Enoyl-[acyl-carrier-protein] reductase (NADPH) (n-C16:1), EC 1.3.1.10
   H+ + NADPH + Trans-3-cis-9-palmitoleoyl-[acyl-carrier protein] -> Cis-hexadec-9-enoyl-[acyl-carrier protein] (n-C16:1) + NADP+  (cytosol)
   Genes: WP_025869661.1

54. Enoyl-[acyl-carrier-protein] reductase (NADPH) (n-C16:0), EC 1.3.1.10
   H+ + NADPH + Trans-Hexadec-2-enoyl-[acyl-carrier protein] -> NADP+ + Palmitoyl-ACP (n-C16:0ACP)  (cytosol)
   Genes: WP_025869661.1

55. Enoyl-[acyl-carrier-protein] reductase (NADPH) (n-C14:0), EC 2.3.1.86
   H+ + NADPH + Trans-Tetradec-2-enoyl-[acyl-carrier protein] -> Myristoyl-ACP (n-C14:0ACP) + NADP+  (cytosol)
   Genes: WP_025869661.1

56. Enoyl-[acyl-carrier-protein] reductase (NADPH) (n-C12:0), EC 2.3.1.86
   H+ + NADPH + Trans-Dodec-2-enoyl-[acyl-carrier protein] -> Dodecanoyl-ACP (n-C12:0ACP) + NADP+  (cytosol)
   Genes: WP_025869661.1

57. Enoyl-[acyl-carrier-protein] reductase (NADPH) (n-C10:0), EC 2.3.1.86
   H+ + NADPH + Trans-Dec-2-enoyl-[acyl-carrier protein] -> Decanoyl-ACP (n-C10:0ACP) + NADP+  (cytosol)
   Genes: WP_025869661.1

58. Trans-2-decenoyl-ACP isomerase
   Trans-Dec-2-enoyl-[acyl-carrier protein] <-> Cis-dec-3-enoyl-[acyl-carrier protein] (n-C10:1)  (cytosol)
   Genes: WP_025870586.1

59. 3-oxoacyl-[acyl-carrier-protein] synthase (n-C12:1), EC 2.3.1.41
   Cis-dec-3-enoyl-[acyl-carrier protein] (n-C10:1) + H+ + Malonyl-[acyl-carrier protein] -> 3-oxo-cis-dodec-5-enoyl-[acyl-carrier protein] + Acyl carrier protein + CO2  (cytosol)
   Genes: WP_025870590.1 or WP_025871822.1

60. 3-oxoacyl-[acyl-carrier-protein] reductase (n-C12:1), EC 1.1.1.100
   3-oxo-cis-dodec-5-enoyl-[acyl-carrier protein] + H+ + NADPH -> (R)-3-hydroxy-cis-dodec-5-enoyl-[acyl-carrier protein] + NADP+  (cytosol)
   Genes: WP_025869725.1 or WP_051525326.1 or WP_081775040.1

61. 3-hydroxyacyl-[acyl-carrier-protein] dehydratase (n-C12:1), EC 4.2.1.61
   (R)-3-hydroxy-cis-dodec-5-enoyl-[acyl-carrier protein] -> H2O + Trans-3-cis-5-dodecenoyl-[acyl-carrier protein]  (cytosol)
   Genes: WP_025870586.1

62. Enoyl-[acyl-carrier-protein] reductase (NADH) (n-C12:1), EC 1.3.1.9
   H+ + NADH + Trans-3-cis-5-dodecenoyl-[acyl-carrier protein] -> Cis-dodec-5-enoyl-[acyl-carrier protein] (n-C12:1) + NAD+  (cytosol)
   Genes: WP_025869661.1

63. 3-oxoacyl-[acyl-carrier-protein] synthase (n-C14:1), EC 2.3.1.41
   Cis-dodec-5-enoyl-[acyl-carrier protein] (n-C12:1) + H+ + Malonyl-[acyl-carrier protein] -> 3-oxo-cis-myristol-7-eoyl-[acyl-carrier protein] + Acyl carrier protein + CO2  (cytosol)
   Genes: WP_025870590.1 or WP_025871822.1

64. 3-oxoacyl-[acyl-carrier-protein] reductase (n-C14:1), EC 1.1.1.100
   3-oxo-cis-myristol-7-eoyl-[acyl-carrier protein] + H+ + NADPH -> (R)-3-hydroxy-cis-myristol-7-eoyl-[acyl-carrier protein] + NADP+  (cytosol)
   Genes: WP_025869725.1 or WP_051525326.1 or WP_081775040.1

65. 3-hydroxyacyl-[acyl-carrier-protein] dehydratase (n-C14:1), EC 4.2.1.61
   (R)-3-hydroxy-cis-myristol-7-eoyl-[acyl-carrier protein] -> H2O + Trans-3-cis-7-myristoleoyl-[acyl-carrier protein]  (cytosol)
   Genes: WP_025870586.1

66. Enoyl-[acyl-carrier-protein] reductase (NADH) (n-C14:1), EC 1.3.1.9
   H+ + NADH + Trans-3-cis-7-myristoleoyl-[acyl-carrier protein] -> NAD+ + Cis-tetradec-7-enoyl-[acyl-carrier protein] (n-C14:1)  (cytosol)
   Genes: WP_025869661.1

67. Enoyl-[acyl-carrier-protein] reductase (NADPH) (n-C14:1), EC 1.3.1.10
   H+ + NADPH + Trans-3-cis-7-myristoleoyl-[acyl-carrier protein] -> NADP+ + Cis-tetradec-7-enoyl-[acyl-carrier protein] (n-C14:1)  (cytosol)
   Genes: WP_025869661.1

68. Enoyl-[acyl-carrier-protein] reductase (NADPH) (n-C12:1), EC 1.3.1.10
   H+ + NADPH + Trans-3-cis-5-dodecenoyl-[acyl-carrier protein] -> Cis-dodec-5-enoyl-[acyl-carrier protein] (n-C12:1) + NADP+  (cytosol)
   Genes: WP_025869661.1

69. Enoyl-[acyl-carrier-protein] reductase (NADPH) (n-C8:0), EC 2.3.1.86
   H+ + NADPH + Trans-Oct-2-enoyl-[acyl-carrier protein] -> NADP+ + Octanoyl-ACP (n-C8:0ACP)  (cytosol)
   Genes: WP_025869661.1

70. Enoyl-[acyl-carrier-protein] reductase (NADPH) (n-C6:0), EC 2.3.1.86
   H+ + NADPH + Trans-Hex-2-enoyl-[acyl-carrier protein] -> Hexanoyl-ACP (n-C6:0ACP) + NADP+  (cytosol)
   Genes: WP_025869661.1

71. Enoyl-[acyl-carrier-protein] reductase (NADPH) (n-C4:0), EC 2.3.1.86
   But-2-enoyl-[acyl-carrier protein] + H+ + NADPH -> Butyryl-ACP (n-C4:0ACP) + NADP+  (cytosol)
   Genes: WP_025869661.1

72. D-alanine-D-alanine ligase (reversible), EC 6.3.2.4
   2 D-Alanine + ATP <-> ADP + D-Alanyl-D-alanine + H+ + Phosphate  (cytosol)
   Genes: WP_025870265.1

73. UDP-N-acetylmuramoyl-L-alanyl-D-glutamyl-meso-2,6-diaminopimeloyl-D-alanyl-D-alanine synthetase, EC 6.3.2.10
   D-Alanyl-D-alanine + ATP + UDP-N-acetylmuramoyl-L-alanyl-D-gamma-glutamyl-meso-2,6-diaminopimelate -> ADP + H+ + Phosphate + UDP-N-acetylmuramoyl-L-alanyl-D-glutamyl-meso-2,6-diaminopimeloyl-D-alanyl-D-alanine  (cytosol)
   Genes: WP_025870260.1

74. Phospho-N-acetylmuramoyl-pentapeptide-transferase (meso-2,6-diaminopimelate), EC 2.7.8.13
   Undecaprenyl phosphate + UDP-N-acetylmuramoyl-L-alanyl-D-glutamyl-meso-2,6-diaminopimeloyl-D-alanyl-D-alanine -> Undecaprenyl-diphospho-N-acetylmuramoyl-L-alanyl-D-glutamyl-meso-2,6-diaminopimeloyl-D-alanyl-D-alanine + UMP  (cytosol)
   Genes: WP_025870261.1

75. UDP-N-acetylglucosamine-N-acetylmuramyl-(pentapeptide)pyrophosphoryl-undecaprenol N-acetylglucosamine transferase, EC 2.4.1.227
   UDP-N-acetyl-D-glucosamine + Undecaprenyl-diphospho-N-acetylmuramoyl-L-alanyl-D-glutamyl-meso-2,6-diaminopimeloyl-D-alanyl-D-alanine -> H+ + Undecaprenyl-diphospho-N-acetylmuramoyl-(N-acetylglucosamine)-L-ala-D-glu-meso-2,6-diaminopimeloyl-D-ala-D-ala + UDP  (cytosol)

76. Fatty-acid-CoA thioesterase (octadecenoate)
   H2O + Octadecenoyl-CoA (n-C18:1CoA) -> CoA + H+ + Octadecenoate (n-C18:1)  (cytosol)

77. Fatty-acid-CoA ligase (dodecanoate transport via vectoral Co-A coupling)
   ATP [cytosol] + CoA [cytosol] + Dodecanoate (n-C12:0) [periplasm] + H+ [periplasm] -> AMP [cytosol] + Dodecanoyl-CoA (n-C12:0CoA) [cytosol] + H+ [cytosol] + Diphosphate [cytosol]

78. Fatty-acid-CoA ligase (tetradecanoate transport via vectoral Co-A coupling)
   ATP [cytosol] + CoA [cytosol] + H+ [periplasm] + Tetradecanoate (n-C14:0) [periplasm] -> AMP [cytosol] + H+ [cytosol] + Diphosphate [cytosol] + Tetradecanoyl-CoA (n-C14:0CoA) [cytosol]

79. Fatty-acid-CoA ligase (tetradecenoate transport via vectoral Co-A coupling)
   ATP [cytosol] + CoA [cytosol] + H+ [periplasm] + Tetradecenoate (n-C14:1) [periplasm] -> AMP [cytosol] + H+ [cytosol] + Diphosphate [cytosol] + Tetradecenoyl-CoA (n-C14:1CoA) [cytosol]

80. Fatty-acid-CoA ligase (hexadecenoate transport via vectoral Co-A coupling)
   ATP [cytosol] + CoA [cytosol] + H+ [periplasm] + Hexadecenoate (n-C16:1) [periplasm] -> AMP [cytosol] + H+ [cytosol] + Hexadecenoyl-CoA (n-C16:1CoA) [cytosol] + Diphosphate [cytosol]

81. Fatty-acid-CoA thioesterase (hexadecenoate)
   H2O + Hexadecenoyl-CoA (n-C16:1CoA) -> CoA + H+ + Hexadecenoate (n-C16:1)  (cytosol)

82. Fatty-acid-CoA ligase (octadecanoate transport via vectoral Co-A coupling)
   ATP [cytosol] + CoA [cytosol] + H+ [periplasm] + Octadecanoate (n-C18:0) [periplasm] -> AMP [cytosol] + H+ [cytosol] + Diphosphate [cytosol] + Stearoyl-CoA (n-C18:0CoA) [cytosol]

83. Glucosamine-1-phosphate N-acetyltransferase, EC 2.3.1.157
   Acetyl-CoA + D-Glucosamine 1-phosphate -> N-Acetyl-D-glucosamine 1-phosphate + CoA + H+  (cytosol)
   Genes: WP_025871733.1

84. UDP-N-acetylglucosamine diphosphorylase, EC 2.7.7.23
   N-Acetyl-D-glucosamine 1-phosphate + H+ + UTP -> Diphosphate + UDP-N-acetyl-D-glucosamine  (cytosol)
   Genes: WP_025871733.1

85. UDP-N-acetylglucosamine 1-carboxyvinyltransferase, EC 2.5.1.7
   Phosphoenolpyruvate + UDP-N-acetyl-D-glucosamine -> Phosphate + UDP-N-acetyl-3-O-(1-carboxyvinyl)-D-glucosamine  (cytosol)
   Genes: WP_025871636.1

86. UDP-N-acetylenolpyruvoylglucosamine reductase, EC 1.3.1.98
   H+ + NADPH + UDP-N-acetyl-3-O-(1-carboxyvinyl)-D-glucosamine -> NADP+ + UDP-N-acetylmuramate  (cytosol)

87. UDP-N-acetylmuramoyl-L-alanine synthetase, EC 6.3.2.8
   L-Alanine + ATP + UDP-N-acetylmuramate -> ADP + H+ + Phosphate + UDP-N-acetylmuramoyl-L-alanine  (cytosol)
   Genes: WP_025870263.1

88. UDP-N-acetylmuramoyl-L-alanyl-D-glutamate synthetase, EC 6.3.2.9
   ATP + D-Glutamate + UDP-N-acetylmuramoyl-L-alanine -> ADP + H+ + Phosphate + UDP-N-acetylmuramoyl-L-alanyl-D-glutamate  (cytosol)

89. UDP-N-acetylmuramoyl-L-alanyl-D-glutamyl-meso-2,6-diaminopimelate synthetase, EC 6.3.2.13
   Meso-2,6-Diaminoheptanedioate + ATP + UDP-N-acetylmuramoyl-L-alanyl-D-glutamate -> ADP + H+ + Phosphate + UDP-N-acetylmuramoyl-L-alanyl-D-gamma-glutamyl-meso-2,6-diaminopimelate  (cytosol)
   Genes: WP_051525284.1

90. Glucose-1-phosphate thymidylyltransferase, EC 2.7.7.24
   DTTP + D-Glucose 1-phosphate + H+ -> DTDPglucose + Diphosphate  (cytosol)

91. DTDPglucose 4,6-dehydratase, EC 4.2.1.46
   DTDPglucose -> DTDP-4-dehydro-6-deoxy-D-glucose + H2O  (cytosol)
   Genes: WP_025872334.1

92. DTDP-4-dehydrorhamnose 3,5-epimerase, EC 5.1.3.13
   DTDP-4-dehydro-6-deoxy-D-glucose -> DTDP-4-dehydro-6-deoxy-L-mannose  (cytosol)
   Genes: WP_025872332.1

93. DTDP-4-dehydrorhamnose reductase, EC 1.1.1.133
   DTDP-4-dehydro-6-deoxy-L-mannose + H+ + NADPH -> DTDP-L-rhamnose + NADP+  (cytosol)
   Genes: WP_025872330.1

94. UTP-glucose-1-phosphate uridylyltransferase (irreversible), EC 2.7.7.9
   D-Glucose 1-phosphate + H+ + UTP -> Diphosphate + UDPglucose  (cytosol)
   Genes: WP_025872196.1

95. UDPglucose 6-dehydrogenase, EC 1.1.1.22
   H2O + 2 NAD+ + UDPglucose -> 3 H+ + 2 NADH + UDP-D-glucuronate  (cytosol)
   Genes: WP_025872316.1

96. Glutamine-fructose-6-phosphate transaminase, EC 2.6.1.16
   D-Fructose 6-phosphate + L-Glutamine -> D-Glucosamine 6-phosphate + L-Glutamate  (cytosol)
   Genes: WP_025871735.1

97. Phosphoglucosamine mutase, EC 5.4.2.10
   D-Glucosamine 1-phosphate <-> D-Glucosamine 6-phosphate  (cytosol)

98. Glutamate racemase, EC 5.1.1.3
   D-Glutamate <-> L-Glutamate  (cytosol)
   Genes: WP_036265749.1

99. Mannose-1-phosphate guanylyltransferase (GDP), EC 2.7.7.22
   GDP + H+ + D-Mannose 1-phosphate -> GDP-D-mannose + Phosphate  (cytosol)
   Genes: WP_025870422.1 or WP_025872328.1

100. GDP-mannose mannosyl hydrolase
   GDP-D-mannose + H2O -> GDP + H+ + D-Mannose  (cytosol)

101. Myo-inositol 1-phosphatase, EC 3.1.3.25
   H2O + 1D-myo-Inositol 1-phosphate -> Myo-Inositol + Phosphate  (cytosol)
   Genes: WP_025869351.1

102. Undecaprenyl-diphosphatase
   H2O + Undecaprenyl diphosphate -> H+ + Phosphate + Undecaprenyl phosphate  (cytosol)
   Genes: WP_025871903.1

103. Undecaprenyl phosphate 4-amino-4-deoxy L-arabinose synthase
   Undecaprenyl phosphate + Uridine 5''-diphospho-{beta}-4-deoxy-4-amino-L-arabinose -> Undecaprenyl phosphate-4-amino-4-deoxy-L-arabinose + UDP  (cytosol)
   Genes: WP_025869743.1 or WP_025869761.1

104. Undecaprenyl phosphate transport (external to cytoplasm)
   Undecaprenyl phosphate [extracellular space] -> Undecaprenyl phosphate [cytosol]

Subsystem: Cell Envelope Biosynthesis